A KEGG organism pathway
Organism: Globicatella sanguinis (Prokaryotes > Bacteria > Bacilli > Globicatella)
Derived from the reference map by orthology, which does not show that the pathway is active here.
Only part of this genome's gene assignments is listed here.

## Reactions
- alpha-Glc-DAG + (Cho)4 (FucNAc4N)2 (GalNAc)4 (Glc)2 (Rib-ol)2 (*)1 (P)6 (PP-Und)1 => (Cho)4 (DAG)1 (FucNAc4N)2 (GalNAc)4 (Glc)3 (Rib-ol)2 (*)1 (P)6. G13202 + alpha-Glc-DAG <=> G13203 + di-trans,poly-cis-Undecaprenyl diphosphate (R12905). Catalysed by lipoteichoic acid ligase: CYJ72_008400.
- UDP-D-glucose + 1,2-Diacyl-sn-glycerol => alpha-Glc-DAG. UDP-D-glucose + 1,2-Diacyl-sn-glycerol <=> UDP + alpha-Glc-DAG (R12902, EC 2.4.1.337). Catalysed by 1,2-diacylglycerol 3-alpha-glucosyltransferase: CYJ72_004455.

## Other genes on the map
- CYJ72_009325: LCP family protein [K01005; EC 2.7.8.-]
- CYJ72_009425: LCP family protein [K01005; EC 2.7.8.-]

Name of this pathway: Teichoic acid biosynthesis - Globicatella sanguinis
KEGG pathway gsg00552
Class: Metabolism > Glycan biosynthesis and metabolism

Teichoic acids (TAs) are a class of cell surface glycopolymers found in the cell wall of Gram-positive bacteria. They are anionic polymers consisting of glycerol phosphate (GroP) or ribitol phosphate (RboP) repeat units linked by phosphodiester bonds. There are two types of teichoic acids: wall teichoic acid (WTA), which is attached to peptidoglycan by a disaccharide linkage unit, and lipoteichoic acid (LTA), which is attached to the plasma membrane by the Glc-DAG anchor. The repat units of both WTA and LTA may further be modified by glycosyl residues and/or D-alanine esters, generating structural variations.
